Organism: Halorarum halophilum. Proteins placed by automatic annotation (unreviewed entries).

Sub-pathway: L-histidine from 5-phospho-alpha-D-ribose 1-diphosphate
Step 1 of 9: ATP phosphoribosyltransferase (EC 2.4.2.17). Genes: hisG (HUG10_12445, A0A7D5GLW1)
  1-(5-phospho-beta-D-ribosyl)-ATP + diphosphate = 5-phospho-alpha-D-ribose 1-diphosphate + ATP [RHEA:18473]
Step 2 of 9: phosphoribosyl-ATP diphosphatase (EC 3.6.1.31). Genes: hisE (HUG10_16885, A0A7D5K2S6)
  1-(5-phospho-beta-D-ribosyl)-ATP + H2O = 1-(5-phospho-beta-D-ribosyl)-5'-AMP + diphosphate + H(+) [RHEA:22828]
Step 3 of 9: phosphoribosyl-AMP cyclohydrolase (EC 3.5.4.19). Genes: hisI (HUG10_12620, A0A7D5KEL0)
  1-(5-phospho-beta-D-ribosyl)-5'-AMP + H2O = 1-(5-phospho-beta-D-ribosyl)-5-[(5-phospho-beta-D-ribosylamino)methylideneamino]imidazole-4-carboxamide [RHEA:20049]
Step 4 of 9: 1-(5-phosphoribosyl)-5-[(5-phosphoribosylamino)methylideneamino]imidazole-4-carboxamide isomerase (EC 5.3.1.16). Genes: hisA (HUG10_13105, A0A7D5GM20)
  1-(5-phospho-beta-D-ribosyl)-5-[(5-phospho-beta-D-ribosylamino)methylideneamino]imidazole-4-carboxamide = 5-[(5-phospho-1-deoxy-D-ribulos-1-ylimino)methylamino]-1-(5-phospho-beta-D-ribosyl)imidazole-4-carboxamide [RHEA:15469]
Step 5 of 9: imidazole glycerol-phosphate synthase (EC 4.3.2.10). Genes: hisF (HUG10_02470, A0A7D5GAC6)
  5-[(5-phospho-1-deoxy-D-ribulos-1-ylimino)methylamino]-1-(5-phospho-beta-D-ribosyl)imidazole-4-carboxamide + L-glutamine = D-erythro-1-(imidazol-4-yl)glycerol 3-phosphate + 5-amino-1-(5-phospho-beta-D-ribosyl)imidazole-4-carboxamide + L-glutamate + H(+) [RHEA:24793]
Step 5 of 9: imidazole glycerol-phosphate synthase (EC 4.3.2.10); glutaminase (EC 3.5.1.2). Genes: hisH (HUG10_16880, A0A7D5KVK8)
  5-[(5-phospho-1-deoxy-D-ribulos-1-ylimino)methylamino]-1-(5-phospho-beta-D-ribosyl)imidazole-4-carboxamide + L-glutamine = D-erythro-1-(imidazol-4-yl)glycerol 3-phosphate + 5-amino-1-(5-phospho-beta-D-ribosyl)imidazole-4-carboxamide + L-glutamate + H(+) [RHEA:24793]
  L-glutamine + H2O = L-glutamate + NH4(+) [RHEA:15889]
Step 6 of 9: imidazoleglycerol-phosphate dehydratase (EC 4.2.1.19). Genes: hisB (HUG10_13115, A0A7D5GYB8)
  D-erythro-1-(imidazol-4-yl)glycerol 3-phosphate = 3-(imidazol-4-yl)-2-oxopropyl phosphate + H2O [RHEA:11040]
Step 7 of 9: histidinol-phosphate transaminase (EC 2.6.1.9). Genes: hisC (HUG10_05835, A0A7D5GYW2)
  L-histidinol phosphate + 2-oxoglutarate = 3-(imidazol-4-yl)-2-oxopropyl phosphate + L-glutamate [RHEA:23744]
Step 8 of 9: histidinol-phosphatase (EC 3.1.3.15). Genes: HUG10_03695 (A0A7D5KWI6)
  L-histidinol phosphate + H2O = L-histidinol + phosphate [RHEA:14465]
Step 9 of 9: histidinol dehydrogenase (EC 1.1.1.23). Genes: hisD (HUG10_02770, A0A7D5GJ45)
  L-histidinol + 2 NAD(+) + H2O = L-histidine + 2 NADH + 3 H(+) [RHEA:20641]

Pathway: L-histidine biosynthesis (amino-acid biosynthesis) in Halorarum halophilum.
